AGORA2 Paeniclostridium sordellii AF05 25: CoA synthesis
Organism: Paeniclostridium sordellii AF05 25
9 reactions and 7 genes.
Reactions are grouped by the subsystem they have in other AGORA2 strains.

1. acyl-carrier protein synthase (ACPS1), EC 2.7.8.7
   apoprotein + CoA => acyl carrier protein + H+ + adenosine 3,5-bismonophosphate(4-)  (cytoplasm)
   Genes: Paeniclostridium_sordellii_AF05_25__.RAST.CDS.2535

2. 3-methyl-2-oxobutanoate hydroxymethyltransferase (MOHMT), EC 2.1.2.11
   3-methyl-2-oxobutanoate + H2O + 5,10-Methylenetetrahydrofolate => 2-Dehydropantoate + 5,6,7,8-Tetrahydrofolate  (cytoplasm)
   Genes: Paeniclostridium_sordellii_AF05_25__.RAST.CDS.2843

3. pantothenate synthase (PANTS), EC 6.3.2.1
   beta-alanine + ATP + (R)-Pantoate => AMP + H+ + (R)-Pantothenate + Diphosphate  (cytoplasm)
   Genes: Paeniclostridium_sordellii_AF05_25__.RAST.CDS.2844

4. Pantothenate Kinase (PNTK), EC 2.7.1.33
   ATP + (R)-Pantothenate => D-4-Phosphopantothenate + ADP + H+  (cytoplasm)
   Genes: Paeniclostridium_sordellii_AF05_25__.RAST.CDS.3143

5. Phosphopantothenate-Cysteine Ligase (PPNCL3), EC 6.3.2.-, 6.3.2.5
   D-4-Phosphopantothenate + ATP + L-cysteine => N-((R)-4-Phosphopantothenoyl)-L-cysteine + AMP + H+ + Diphosphate  (cytoplasm)
   Genes: Paeniclostridium_sordellii_AF05_25__.RAST.CDS.74

6. Phosphopantothenoylcysteine Decarboxylase (PPCDC), EC 4.1.1.36
   N-((R)-4-Phosphopantothenoyl)-L-cysteine + H+ => CO2 + Pantetheine 4-phosphate  (cytoplasm)
   Genes: Paeniclostridium_sordellii_AF05_25__.RAST.CDS.74 and Paeniclostridium_sordellii_AF05_25__.RAST.CDS.74

7. Phosphopantetheine Adenylyltransferase (Ec 2.7.7.3) (PTPAT)
   ATP + H+ + Pantetheine 4-phosphate => Dephospho-CoA + Diphosphate  (cytoplasm)
   Genes: Paeniclostridium_sordellii_AF05_25__.RAST.CDS.55

8. Dephospho Coenzyme A Kinase (DPCOAK), EC 2.7.1.24
   ATP + Dephospho-CoA => ADP + CoA + H+  (cytoplasm)
   Genes: Paeniclostridium_sordellii_AF05_25__.RAST.CDS.3330

9. (R)-4-Phosphopantothenate:L-Cysteine Ligase Ec:6.3.2.5 (r0671)
   D-4-Phosphopantothenate + CTP + L-cysteine => N-((R)-4-Phosphopantothenoyl)-L-cysteine + CMP + H+ + Diphosphate  (cytoplasm)
   Genes: Paeniclostridium_sordellii_AF05_25__.RAST.CDS.74